# Cytokine-cytokine receptor interaction - Mycteria americana (wood stork)
KEGG pathway mame04060
Organism: Mycteria americana (wood stork) (Eukaryotes > Animals > Birds > other Neoaves)
Genes are placed on KEGG's reference pathway by orthology. The organism may not use every step.
Only part of this genome's gene assignments is listed here.
Class: Environmental Information Processing > Signaling molecules and interaction

Cytokines are soluble extracellular proteins or glycoproteins that are crucial intercellular regulators and mobilizers of cells engaged in innate as well as adaptive inflammatory host defenses, cell growth, differentiation, cell death, angiogenesis, and development and repair processes aimed at the restoration of homeostasis. Cytokines are released by various cells in the body, usually in response to an activating stimulus, and they induce responses through binding to specific receptors on the cell surface of target cells. Cytokines can be grouped by structure into different families and their receptors can likewise be grouped.

## Interactions and regulation (reference wiring, genes placed by orthology)
* IL6 activates the complex of IL6ST + IL6R.
* IFNK/142402683 [IFNA] activates the complex of IFNAR2 + IFNAR1.
* 142403383 [TNF] activates TNFRSF1A and TNFRSF1B.
* 142417561 [CCL1] activates 142406643 [CCR8] and ACKR4.
* CCL19 activates ACKR4 and CCR7.
* CCL21 activates ACKR4 and CCR7.
* 142417306 [CCL4] activates 142406637 [CCR5].
* 142414099 [IL4] activates the complex of IL4R + IL2RG.
* IL7 activates the complex of IL7R + IL2RG.
* IL11 activates the complex of IL11RA + IL6ST.
* IL12A/IL12B/142408705 [IL12B] activates the complex of IL12RB2 + IL12RB1.
* IL23A activates IL12RB1.
* 142421583 [IFNB]/142421589 [IFNB] activates the complex of IFNAR2 + IFNAR1.
* IFNG activates the complex of IFNGR2 + IFNGR1.
* FASLG activates FAS.
* TGFB1 is linked to the complex of TGFBR1 + TGFBR2/142414280 [TGFBR2] (relation type not given).
* TGFB2 is linked to the complex of TGFBR1 + TGFBR2/142414280 [TGFBR2] (relation type not given).
* TGFB3 is linked to the complex of TGFBR1 + TGFBR2/142414280 [TGFBR2] and the complex of ACVRL1 + TGFBR2/142414280 [TGFBR2] (relation type not given).
* GDF15 is linked to TGFBR2/142414280 [TGFBR2] (relation type not given).
* BMP4 activates the complex of BMPR1A + ACVR2A, the complex of BMPR1A + ACVR2B, the complex of BMPR1A + BMPR2, the complex of ACVR2A + BMPR1B, the complex of BMPR1B + ACVR2B and the complex of BMPR2 + BMPR1B.
* GDF5 activates the complex of BMPR1A + ACVR2A, the complex of BMPR1A + ACVR2B, the complex of BMPR1A + BMPR2, the complex of ACVR2A + BMPR1B, the complex of BMPR1B + ACVR2B and the complex of BMPR2 + BMPR1B.
* GDF6 activates the complex of BMPR1A + ACVR2A, the complex of BMPR1A + ACVR2B, the complex of BMPR1A + BMPR2, the complex of ACVR2A + BMPR1B, the complex of BMPR1B + ACVR2B and the complex of BMPR2 + BMPR1B.
* 142413422 [CCL17] activates CCR4.
* 142417313 [CCL5] activates CCR4 and 142406637 [CCR5].
* 142414103 [IL9] activates IL2RG.
* IL15 activates the complex of 142415618 [IL15RA] + IL2RG + IL2RB.
* IL21 activates the complex of IL21R + IL2RG.
* EBI3 activates IL6ST.
* 142420043 [IL1B] activates the complex of IL1RAP + 142420534 [IL1R1] and IL1R2.
* TNFSF15 activates TNFRSF25.
* TNFSF10 activates 142420024 [TNFRSF10A_B].
* GDF2 is linked to the complex of ACVRL1 + ACVR2A and the complex of ACVRL1 + BMPR2 (relation type not given).
* INHA is linked to ACVR2A and ACVR2B (relation type not given).
* BMP3 is linked to ACVR2B (relation type not given).
* GDF7 activates the complex of BMPR1A + ACVR2A, the complex of BMPR1A + ACVR2B, the complex of BMPR1A + BMPR2, the complex of ACVR2A + BMPR1B, the complex of BMPR1B + ACVR2B and the complex of BMPR2 + BMPR1B.
* CXCL12 activates CXCR4 and ACKR3.
* LIF activates IL6ST.
* IL18 activates the complex of IL18RAP + IL18R1.
* EDA activates EDAR.
* EDA activates EDA2R.
* NGF activates NGFR.
* GDF10 is linked to the complex of ACVR1B + ACVR2A (relation type not given).
* GDF11 is linked to the complex of TGFBR1 + ACVR2A, the complex of TGFBR1 + ACVR2B, the complex of ACVR1B + ACVR2A and the complex of ACVR1B + ACVR2B (relation type not given).
* 142414099 [IL4] activates IL4R, the complex of IL13RA1 + IL4R and the complex of IL4R + IL13RA2.
* IL17A activates the complex of IL17RA + IL17RC.
* TNFSF11 activates TNFRSF11B and TNFRSF11A.
* INHBA is linked to the complex of ACVR1B + ACVR2A and the complex of ACVR1B + ACVR2B (relation type not given).
* INHBB is linked to the complex of ACVR1B + ACVR2A, the complex of ACVR1B + ACVR2B, the complex of ACVR1C + ACVR2A and the complex of ACVR1C + ACVR2B (relation type not given).
* GDF1 is linked to the complex of ACVR1B + ACVR2A, the complex of ACVR1B + ACVR2B, the complex of ACVR1C + ACVR2A and the complex of ACVR1C + ACVR2B (relation type not given).
* NODAL is linked to the complex of ACVR1B + ACVR2A, the complex of ACVR1B + ACVR2B, the complex of ACVR1C + ACVR2A and the complex of ACVR1C + ACVR2B (relation type not given).
* MSTN activates the complex of TGFBR1 + ACVR2B and the complex of ACVR1B + ACVR2B.
* BMP5 activates ACVR2A, ACVR2B, BMPR2, the complex of BMPR1A + ACVR2A, the complex of BMPR1A + ACVR2B, the complex of BMPR1A + BMPR2, the complex of BMPR1B + ACVR2A, the complex of BMPR1B + ACVR2B and the complex of BMPR2 + BMPR1B.
* BMP6 activates ACVR2A, ACVR2B, BMPR2, the complex of BMPR1A + ACVR2A, the complex of BMPR1A + ACVR2B, the complex of BMPR1A + BMPR2, the complex of BMPR1B + ACVR2A, the complex of BMPR1B + ACVR2B and the complex of BMPR2 + BMPR1B.
* BMP7 activates ACVR2A, ACVR2B, BMPR2, the complex of BMPR1A + ACVR2A, the complex of BMPR1A + ACVR2B, the complex of BMPR1A + BMPR2, the complex of BMPR1B + ACVR2A, the complex of BMPR1B + ACVR2B and the complex of BMPR2 + BMPR1B.
* 142419489 [BMP8] activates ACVR2A, ACVR2B, BMPR2, the complex of BMPR1A + ACVR2A, the complex of BMPR1A + ACVR2B, the complex of BMPR1A + BMPR2, the complex of BMPR1B + ACVR2A, the complex of BMPR1B + ACVR2B and the complex of BMPR2 + BMPR1B.
* 142404807 [XCL] activates XCR1.
* IL10 activates the complex of IL10RB + IL10RA.
* 142407608 [IL17F] activates the complex of IL17RA + IL17RC.
* IL17C activates IL17RE.
* CD40LG activates CD40.
* TNFSF4 activates TNFRSF4.
* GDF9 is linked to the complex of ACVR1B + BMPR2 (relation type not given).
* CCL20 activates CCR6.
* 142413795 [CX3CL1] activates CX3CR1.
* 142419814 [GH] activates GHR.
* PRL/142404604 [PRL] activates PRLR.
* THPO activates MPL.
* 142419217 [IL20] activates the complex of IL20RA + IL20RB and the complex of IL22RA1 + IL20RB.
* IL22 activates the complex of IL10RB + IL22RA1.
* IL26 activates the complex of IL20RA + IL10RB.
* IL16 activates CD4.
* TNFSF13B activates TNFRSF17, TNFRSF13B and TNFRSF13C.
* AMH is linked to AMHR2 and the complex of BMPR1A + AMHR2 (relation type not given).
* LEP activates LEPR.
* 142414663 [IFNL2_3] activates the complex of IL10RB + IFNLR1.
* IL34 activates CSF1R.
* CSF1 activates CSF1R.

## Genes
* NGF (142419197): nerve growth factor, beta [K02582]
* NGFR (142419626): tumor necrosis factor receptor superfamily member 16 [K02583]
* 142403383: tumor necrosis factor superfamily, member 2 [K03156]
* TNFRSF1A (142414587): tumor necrosis factor receptor superfamily member 1A [K03158]
* CD40 (142417012): tumor necrosis factor receptor superfamily member 5 [K03160]
* CD40LG (142415158): tumor necrosis factor ligand superfamily member 5 [K03161]
* CCR4 (142406645): C-C chemokine receptor type 4 [K04179]
* 142406637: C-C chemokine receptor type 5-like [K04180]
* CCR6 (142407752): C-C chemokine receptor type 6 [K04181]
* CCR7 (142419704): C-C chemokine receptor type 7 [K04182]
* 142406643: C-C chemokine receptor type 8-like [K04183]
* CCR9 (142406639): C-C chemokine receptor type 9 [K04184]
* CCR10 (142419931): C-C chemokine receptor type 10 [K04185]
* ACKR4 (142405620): atypical chemokine receptor 4 [K04186]
* CXCR4 (142414387): C-X-C chemokine receptor type 4 [K04189]
* CXCR6 (142406852): C-X-C chemokine receptor type 6 [K04191]
* CX3CR1 (142406644): CX3C chemokine receptor 1 [K04192]
* XCR1 (142406638): XC chemokine receptor 1 [K04193]
* ACKR3 (142414358): C-X-C chemokine receptor type 7 (atypical chemokine receptor 3) [K04304]
* 142420534: interleukin 1 receptor type I [K04386]
* IL1R2 (142420530): interleukin 1 receptor type II [K04387]
* TGFBR2 (142405575): TGF-beta receptor type-2 [K04388; EC 2.7.11.30]
* 142414280: TGF-beta receptor type-2 [K04388; EC 2.7.11.30]
* FASLG (142413173): tumor necrosis factor ligand superfamily member 6 [K04389]
* FAS (142411267): tumor necrosis factor receptor superfamily member 6 [K04390]
* 142420043: interleukin 1 beta [K04519]
* BMP4 (142410784): bone morphogenetic protein 4 [K04662]
* BMP5 (142407657): bone morphogenetic protein 5 [K04663]
* GDF5 (142417073): growth differentiation factor 5 [K04664]
* AMH (142420405): anti-mullerian hormone [K04665]
* NODAL (142420036): nodal [K04666]
* INHBA (142405704): inhibin beta A chain [K04667]
* ACVR2A (142414727): activin receptor type-2A [K04670; EC 2.7.11.30]
* BMPR2 (142414779): bone morphogenetic protein receptor type-2 [K04671; EC 2.7.11.30]
* AMHR2 (142420959): anti-mullerian hormone receptor type-2 [K04672; EC 2.7.11.30]
* BMPR1A (142411389): bone morphogenetic protein receptor type-1A [K04673; EC 2.7.11.30]
* TGFBR1 (142405716): TGF-beta receptor type-1 [K04674; EC 2.7.11.30]
* IFNG (142404614): interferon gamma [K04687]
* TNFSF10 (142412158): tumor necrosis factor ligand superfamily member 10 [K04721]
* 142420024: tumor necrosis factor receptor superfamily member 10B-like [K04722]
* IL1RAP (142412259): interleukin 1 receptor accessory protein [K04723]
* 142414419: C-X-C chemokine receptor type 2 [K05050]
* IL6R (142420830): interleukin 6 receptor [K05055]
* IL11RA (142421707): interleukin 11 receptor alpha [K05056]
* OSMR (142421536): oncostatin M receptor [K05057]
* CNTFR (142421822): ciliary neurotrophic factor receptor [K05059]
* IL6ST (142402693): interleukin 6 signal transducer [K05060]
* CSF3R (142419327): granulocyte colony-stimulating factor receptor [K05061]
* LEPR (142412947): leptin receptor [K05062]
* IL12RB1 (142420293): interleukin 12 receptor beta-1 [K05063]
* IL12RB2 (142412961): interleukin 12 receptor beta-2 [K05064]
* IL5RA (142415550): interleukin 5 receptor alpha [K05067]
* 142404548: interleukin 2 receptor alpha [K05068]
* IL2RB (142409540): interleukin 2 receptor beta [K05069]
* IL2RG (142415290): interleukin 2 receptor gamma [K05070]
* IL4R (142416138): interleukin 4 receptor [K05071]
* IL7R (142421935): interleukin 7 receptor [K05072]
* 142415618: interleukin 15 receptor alpha [K05074]
* IL21R (142416140): interleukin 21 receptor [K05075]
* IL13RA1 (142415307): interleukin 13 receptor alpha-1 [K05076]
* IL13RA2 (142415023): interleukin 13 receptor alpha-2 [K05077]
* CRLF2 (142404916): thymic stromal-derived lymphopoietin receptor [K05078]
* GHR (142402651): growth hormone receptor [K05080]
* PRLR (142421718): prolactin receptor [K05081]
* MPL (142413208): thrombopoietin receptor [K05082]
* CSF1R (142414105): macrophage colony-stimulating factor 1 receptor [K05090; EC 2.7.10.1]
* IFNAR1 (142417187): interferon receptor 1 [K05130]
* IFNAR2 (142406195): interferon receptor 2 [K05131]
* IFNGR1 (142408383): interferon gamma receptor 1 [K05132]
* IFNGR2 (142417199): interferon gamma receptor 2 [K05133]
* IL10RA (142418857): interleukin 10 receptor alpha [K05134]
* IL10RB (142417177): interleukin 10 receptor beta [K05135]
* IL20RA (142408382): interleukin 20 receptor alpha [K05136]
* IL20RB (142415851): interleukin 20 receptor beta [K05137]
* IL22RA1 (142419461): interleukin 22 receptor alpha 1 [K05138]
* IFNLR1 (142419464): interferon lambda receptor 1 [K05140]
* TNFRSF1B (142418635): tumor necrosis factor receptor superfamily member 1B [K05141]
* TNFRSF4 (142418669): tumor necrosis factor receptor superfamily member 4 [K05142]
* TNFRSF8 (142418602): tumor necrosis factor receptor superfamily member 8 [K05145]
* TNFRSF9 (142418516): tumor necrosis factor receptor superfamily member 9 [K05146]
* TNFRSF11A (142405872): tumor necrosis factor receptor superfamily member 11A [K05147]
* TNFRSF11B (142406366): tumor necrosis factor receptor superfamily member 11B [K05148]
* TNFRSF13B (142416266): tumor necrosis factor receptor superfamily member 13B [K05150]
* TNFRSF13C (142404670): tumor necrosis factor receptor superfamily member 13C [K05151]
* TNFRSF14 (142418501): tumor necrosis factor receptor superfamily member 14 [K05152]
* TNFRSF17 (142415913): tumor necrosis factor receptor superfamily member 17 [K05153]
* TNFRSF18 (142418541): tumor necrosis factor receptor superfamily member 18 [K05154]
* TNFRSF19 (142404291): tumor necrosis factor receptor superfamily member 19 [K05155]
* RELT (142404449): tumor necrosis factor receptor superfamily member 19-like [K05156]
* TNFRSF21 (142407968): tumor necrosis factor receptor superfamily member 21 [K05157]
* TNFRSF25 (142418480): tumor necrosis factor receptor superfamily member 25 [K05160]
* EDAR (142404937): tumor necrosis factor receptor superfamily member EDAR [K05162]
* EDA2R (142415315): tumor necrosis factor receptor superfamily member 27 [K05163]
* IL17RA (142411318): interleukin 17 receptor A [K05164]
* IL17RC (142415734): interleukin 17 receptor C [K05166]
* IL17RE (142415735): interleukin 17 receptor E [K05168]
* IL33R (142420602): interleukin 1 receptor-like 1 [K05171]
* IL18R1 (142404928): interleukin 18 receptor 1 [K05173]
* IL18RAP (142404929): interleukin 18 receptor accessory protein [K05174]
* IL6 (142405482): interleukin 6 [K05405]
* IL12A (142412995): interleukin 12A [K05406]
* 142402683: interferon alpha [K05414]
* IFNK (142402808): interferon alpha [K05414]
* 142421583: interferon-like [K05415]
* 142421589: interferon-like [K05415]
* IL11 (142403280): interleukin 11 [K05417]
* LIF (142416481): leukemia inhibitory factor [K05419]
* LEP (142404533): leptin [K05424]
* 142408705: interleukin 12B [K05425]
* IL12B (142413614): interleukin 12B [K05425]
* IL23A (142421053): interleukin 23 subunit alpha [K05426]
* 142414099: interleukin 4 [K05430]
* IL7 (142406800): interleukin 7 [K05431]
* 142414103: interleukin 9 [K05432]
* IL15 (142409447): interleukin 15 [K05433]
* IL21 (142409243): interleukin 21 [K05434]
* 142419814: growth hormone [K05438]
* 142404604: prolactin [K05439]
* PRL (142406670): prolactin [K05439]
* IL10 (142419070): interleukin 10 [K05443]
* IL22 (142404616): interleukin 22 [K05445]
* IL26 (142404615): interleukin 26 [K05446]
* CSF1 (142418956): macrophage colony-stimulating factor 1 [K05453]
* TNFSF4 (142413174): tumor necrosis factor ligand superfamily member 4 [K05469]
* TNFSF11 (142404982): tumor necrosis factor ligand superfamily member 11 [K05473]
* TNFSF13B (142421380): tumor necrosis factor ligand superfamily member 13B [K05476]
* TNFSF15 (142418108): tumor necrosis factor ligand superfamily member 15 [K05478]
* EDA (142415046): ectodysplasin-A [K05480]
* IL18 (142418745): interleukin 18 [K05482]
* IL17A (142407609): interleukin 17A [K05489]
* IL17B (142413748): interleukin 17B [K05490]
* IL17C (142414142): interleukin 17C [K05491]
* IL17D (142404308): interleukin 17D [K05492]
* 142407608: interleukin 17F [K05494]
* GDF1 (142420312): growth differentiation factor 1 [K05495]
* BMP3 (142409618): bone morphogenetic protein 3 [K05496]
* MSTN (142414421): growth differentiation factor 8 [K05497]
* INHA (142414762): inhibin, alpha [K05500]
* GDF2 (142410923): growth differentiation factor 2 [K05503]
* GDF15 (142420211): growth differentiation factor 15 [K05504]
* 142404807: C motif chemokine [K05507]
* 142413795: C-X3-C motif chemokine 1 [K05508]
* CCL19 (142402599): C-C motif chemokine 19 [K05512]
* 142417561: C-C motif chemokine 1 [K05514]
* CD4 (142404775): T-cell surface glycoprotein CD4 [K06454]
* THPO (142413026): thrombopoietin [K06854]
* CXCL12 (142411274): C-X-C motif chemokine 12 [K10031]
* CXCL14 (142413529): C-X-C motif chemokine 14 [K10033]
* 142417313: C-C motif chemokine 5 [K12499]
* 142417306: C-C motif chemokine 4-like [K12964]
* TGFB1 (142403755): transforming growth factor beta-1 [K13375]
* TGFB2 (142407216): transforming growth factor beta-2 [K13376]
* TGFB3 (142410547): transforming growth factor beta-3 [K13377]
* ACVR1B (142420957): activin receptor type-1B [K13567; EC 2.7.11.30]
* ACVR1C (142414572): activin receptor type-1C [K13568; EC 2.7.11.30]
* BMPR1B (142409279): bone morphogenetic protein receptor type-1B [K13578; EC 2.7.11.30]
* ACVRL1 (142420971): activin receptor-like kinase 1 [K13594; EC 2.7.11.30]
* ACVR2B (142405261): activin receptor type-2B [K13596; EC 2.7.11.30]
* CCL20 (142413186): C-C motif chemokine 20 [K14625]
* CCL21 (142402644): C-C motif chemokine 21 [K16062]
* BMP6 (142405822): bone morphogenetic protein 6 [K16620]
* BMP7 (142417065): bone morphogenetic protein 7 [K16621]
* 142419489: bone morphogenetic protein 8 [K16622]
* GDF6 (142406286): growth differentiation factor 6 [K20012]
* GDF7 (142407626): growth differentiation factor 7 [K20013]
* 142413422: C-C motif chemokine 5-like [K21083]
* IL16 (142411754): interleukin 16 [K22628]
* IL31RA (142421838): interleukin 31 receptor subunit alpha [K22630]
* IL34 (142413844): interleukin 34 [K22633]
* 142419217: interleukin 20 [K22667]
* 142414663: interferon lambda 2/3 [K22669]
* GDF9 (142413744): growth differentiation factor 9 [K22673]
* GDF10 (142410922): growth differentiation factor 10 [K22674]
* GDF11 (142421031): growth differentiation factor 11 [K22679]
* INHBB (142414711): inhibin beta B chain [K22687]
* INHBC (142421149): inhibin beta C chain [K22688]
* 142421128: inhibin beta E chain [K22689]
* EBI3 (142420289): interleukin 27 subunit beta [K24476]
* RELL1 (142408997): RELT-like protein [K26541]
* RELL2 (142413814): RELT-like protein [K26541]
